Coenzyme metabolism > molybdenum cofactor synthesis > molybdopterin synthesis
Galdieria sulphuraria, MapMan bin assignment (Mercator4 X4, Ensembl Plants 39)

Identifier: 7.1.2
Parent bin: Coenzyme metabolism > molybdenum cofactor synthesis
Child terms with annotated genes: Coenzyme metabolism > molybdenum cofactor synthesis > molybdopterin synthesis > sulphurylase (CNX5) (1); Coenzyme metabolism > molybdenum cofactor synthesis > molybdopterin synthesis > molybdopterin synthase complex (1)

Coenzyme metabolism > molybdenum cofactor synthesis > molybdopterin synthesis > sulphurylase (CNX5) (1):
Gasu_48660

Coenzyme metabolism > molybdenum cofactor synthesis > molybdopterin synthesis > molybdopterin synthase complex (1):
Gasu_14210
